Protoporphyrin-IX biosynthesis in Simiduia aestuariiviva

Class: Porphyrin-containing compound metabolism. Proteins placed by automatic annotation (unreviewed entries).

Sub-pathway: 5-aminolevulinate from L-glutamyl-tRNA(Glu)
Step 1 of 2: glutamyl-tRNA reductase (EC 1.2.1.70). Genes: hemA (FHS30_003355, A0A839UXG3)
  (S)-4-amino-5-oxopentanoate + tRNA(Glu) + NADP(+) = L-glutamyl-tRNA(Glu) + NADPH + H(+) [RHEA:12344]
Step 2 of 2: glutamate-1-semialdehyde 2,1-aminomutase (EC 5.4.3.8). Genes: hemL (FHS30_003409, A0A839UVU0)
  (S)-4-amino-5-oxopentanoate = 5-aminolevulinate [RHEA:14265]

Sub-pathway: coproporphyrinogen-III from 5-aminolevulinate
Step 1 of 4: porphobilinogen synthase (EC 4.2.1.24). Genes: FHS30_001248 (A0A839UIZ8)
  2 5-aminolevulinate = porphobilinogen + 2 H2O + H(+) [RHEA:24064]
Step 2 of 4: hydroxymethylbilane synthase (EC 2.5.1.61). Genes: hemC (FHS30_002895, A0A839UPB3)
  4 porphobilinogen + H2O = hydroxymethylbilane + 4 NH4(+) [RHEA:13185]
Step 3 of 4: uroporphyrinogen-III synthase (EC 4.2.1.75). Genes: FHS30_002894 (A0A839USK5)
  hydroxymethylbilane = uroporphyrinogen III + H2O [RHEA:18965]
Step 4 of 4: uroporphyrinogen decarboxylase (EC 4.1.1.37). Genes: hemE (FHS30_000408, A0A839UH87)
  uroporphyrinogen III + 4 H(+) = coproporphyrinogen III + 4 CO2 [RHEA:19865]

Sub-pathway: protoporphyrinogen-IX from coproporphyrinogen-III (O2 route)
Step 1 of 1: coproporphyrinogen oxidase (EC 1.3.3.3). Genes: hemF (FHS30_003016, A0A839UPU1)
  coproporphyrinogen III + O2 + 2 H(+) = protoporphyrinogen IX + 2 CO2 + 2 H2O [RHEA:18257]

Sub-pathway: protoporphyrin-IX from protoporphyrinogen-IX
Step 1 of 1. Genes: FHS30_003407 (A0A839UPN9)
  protoporphyrinogen IX + 3 A = protoporphyrin IX + 3 AH2 [RHEA:62000]
